Purine nucleoside salvage in Aliirhizobium cellulosilyticum

Class: Purine metabolism. Proteins placed by automatic annotation (unreviewed entries).

Other members. Genes: GGE31_003263 (A0A7W6S8B5)
